Galactose metabolism in Nipponia nippon

Class: Carbohydrate metabolism. Proteins placed by automatic annotation (unreviewed entries).

Member: aldose 1-epimerase (EC 5.1.3.3). Genes: Y956_01973 (A0A091UM92)
  alpha-D-glucose = beta-D-glucose [RHEA:10264]
  alpha-D-galactose = beta-D-galactose [RHEA:28675]
Member: UDP-glucose--hexose-1-phosphate uridylyltransferase (EC 2.7.7.12). Genes: Y956_15812 (A0A091VKI6)
  alpha-D-galactose 1-phosphate + UDP-alpha-D-glucose = alpha-D-glucose 1-phosphate + UDP-alpha-D-galactose [RHEA:13989]
